# Cell cycle organisation > DNA replication > telomere replication

Organism: Zoysia japonica ssp. nagirizaki
Source: MapMan bin assignment (PLAZA 5.0)

Cell cycle organisation > DNA replication > telomere replication > telomerase ribonucleoprotein complex (2):
Zjn_sc00006.1.g01080.1.sm.mkhc, Zjn_sc00007.1.g03920.1.sm.mkhc

Cell cycle organisation > DNA replication > telomere replication > telomere integrity maintenance complex (5):
Zjn_sc00127.1.g00660.1.am.mk, Zjn_sc00051.1.g01880.1.am.mk, Zjn_sc00233.1.g00080.1.sm.mkhc, Zjn_sc00018.1.g06150.1.sm.mk, Zjn_sc00002.1.g00620.1.am.mk

Cell cycle organisation > DNA replication > telomere replication > telomeric dsDNA-binding protein (4):
- Zjn_sc00003.1.g04960.1.am.mkhc
- Zjn_sc00051.1.g00880.1.sm.mkhc
- Zjn_sc00002.1.g06380.1.sm.mkhc
- Zjn_sc00066.1.g02980.1.am.mkhc

Identifier: 13.2.5
Parent bin: Cell cycle organisation > DNA replication
Child terms with annotated genes: Cell cycle organisation > DNA replication > telomere replication > telomerase ribonucleoprotein complex (2); Cell cycle organisation > DNA replication > telomere replication > telomere integrity maintenance complex (5); Cell cycle organisation > DNA replication > telomere replication > telomeric dsDNA-binding protein (4)
